Cytoskeleton organisation > cytoskeleton-plasma membrane-cell wall interface
Olea europaea, MapMan bin assignment (PLAZA 5.0)

Identifier: 20.6
Parent bin: Cytoskeleton organisation
Child terms with annotated genes: Cytoskeleton organisation > cytoskeleton-plasma membrane-cell wall interface > integrin-like protein (AT14a) (11); Cytoskeleton organisation > cytoskeleton-plasma membrane-cell wall interface > microtubule - plasma membrane linkage regulator (IQD13) (3)

Cytoskeleton organisation > cytoskeleton-plasma membrane-cell wall interface > integrin-like protein (AT14a) (11):
- Oeu003715.1
- Oeu021894.1
- Oeu027314.1
- Oeu003716.1
- Oeu038871.1
- Oeu021899.1
- Oeu011852.1
- Oeu021893.2
- Oeu033439.1
- Oeu049324.1
- Oeu033433.1

Cytoskeleton organisation > cytoskeleton-plasma membrane-cell wall interface > microtubule - plasma membrane linkage regulator (IQD13) (3):
Oeu015715.1, Oeu048443.1, Oeu016618.1
